Organism: Thermocrinis albus DSM 14484, genome GCF_000025605.1 (Aquificota); 2 of 3 orthologous groups of one pathway present.

- LipA, Lipoate synthase (COG0320; EC 2.8.1.8): THAL_RS05455 (WP_012992109.1, 281 aa)
- LplA, Lipoate-protein ligase A (COG0095; EC 6.3.1.20): THAL_RS01130 (WP_012991271.1, 726 aa), THAL_RS04725 (WP_012991965.1, 218 aa), THAL_RS05580 (WP_012992135.1, 322 aa)
Not found in this genome: LipB (COG0321)

Pathway or system: Lipoate biosynthesis.
